L-lysine biosynthesis via DAP pathway in Guptibacillus hwajinpoensis

Class: Amino-acid biosynthesis. Proteins placed by automatic annotation (unreviewed entries).

Sub-pathway: (S)-tetrahydrodipicolinate from L-aspartate
Step 1 of 4: aspartate kinase (EC 2.7.2.4). Genes: AB986_16625 (A0A0J6CWF8), AB986_05130 (A0A0J6D019)
  L-aspartate + ATP = 4-phospho-L-aspartate + ADP [RHEA:23776]
Step 2 of 4: aspartate-semialdehyde dehydrogenase (EC 1.2.1.11). Genes: asd (AB986_05135, A0A0J6D307)
  L-aspartate 4-semialdehyde + phosphate + NADP(+) = 4-phospho-L-aspartate + NADPH + H(+) [RHEA:24284]
Step 3 of 4: 4-hydroxy-tetrahydrodipicolinate synthase (EC 4.3.3.7). Genes: dapA (AB986_05125, A0A0J6FWB5)
  L-aspartate 4-semialdehyde + pyruvate = (2S,4S)-4-hydroxy-2,3,4,5-tetrahydrodipicolinate + H2O + H(+) [RHEA:34171]
Step 4 of 4: 4-hydroxy-tetrahydrodipicolinate reductase (EC 1.17.1.8). Genes: dapB (AB986_02305, A0A0J6D1M2)
  (S)-2,3,4,5-tetrahydrodipicolinate + NAD(+) + H2O = (2S,4S)-4-hydroxy-2,3,4,5-tetrahydrodipicolinate + NADH + H(+) [RHEA:35323]
  (S)-2,3,4,5-tetrahydrodipicolinate + NADP(+) + H2O = (2S,4S)-4-hydroxy-2,3,4,5-tetrahydrodipicolinate + NADPH + H(+) [RHEA:35331]

Sub-pathway: LL-2,6-diaminopimelate from (S)-tetrahydrodipicolinate (acetylase route)
Step 1 of 3: tetrahydrodipicolinate N-acetyltransferase (EC 2.3.1.89). Genes: dapH (AB986_06160, A0A0J6D0J8)
  (S)-2,3,4,5-tetrahydrodipicolinate + acetyl-CoA + H2O = L-2-acetamido-6-oxoheptanedioate + CoA [RHEA:13085]
Step 3 of 3: N-acetyldiaminopimelate deacetylase (EC 3.5.1.47). Genes: AB986_06155 (A0A0J6FWT9)
  N-acetyl-(2S,6S)-2,6-diaminopimelate + H2O = (2S,6S)-2,6-diaminopimelate + acetate [RHEA:20405]

Sub-pathway: DL-2,6-diaminopimelate from LL-2,6-diaminopimelate
Step 1 of 1: diaminopimelate epimerase (EC 5.1.1.7). Genes: dapF (AB986_14945, A0A0J6CLR3)
  (2S,6S)-2,6-diaminopimelate = meso-2,6-diaminopimelate [RHEA:15393]

Sub-pathway: L-lysine from DL-2,6-diaminopimelate
Step 1 of 1: diaminopimelate decarboxylase (EC 4.1.1.20). Genes: lysA (AB986_01855, A0A0J6D1D8)
  meso-2,6-diaminopimelate + H(+) = L-lysine + CO2 [RHEA:15101]
